Tetrahydrobiopterin biosynthesis in Pluvianellus socialis

Class: Cofactor biosynthesis. Proteins placed by automatic annotation (unreviewed entries).

Other members. Genes: Pts (PLUSOC_R12232, A0A7L3DRX3)
